Organism: Clostridium puniceum. Proteins placed by automatic annotation (unreviewed entries).

Member: glycine hydroxymethyltransferase (EC 2.1.2.1). Genes: glyA (CLPUN_26920, A0A1S8TF72)
  (6R)-5,10-methylene-5,6,7,8-tetrahydrofolate + glycine + H2O = (6S)-5,6,7,8-tetrahydrofolate + L-serine [RHEA:15481]
Member: formate--tetrahydrofolate ligase (EC 6.3.4.3). Genes: fhs (CLPUN_05280, A0A1S8TWF8)
  (6S)-5,6,7,8-tetrahydrofolate + formate + ATP = (6R)-10-formyltetrahydrofolate + ADP + phosphate [RHEA:20221]
Member: methylenetetrahydrofolate dehydrogenase (NADP(+)) (EC 1.5.1.5); methenyltetrahydrofolate cyclohydrolase (EC 3.5.4.9). Genes: folD (CLPUN_11500, A0A1S8TTD2)
  (6R)-5,10-methylene-5,6,7,8-tetrahydrofolate + NADP(+) = (6R)-5,10-methenyltetrahydrofolate + NADPH [RHEA:22812]
  (6R)-5,10-methenyltetrahydrofolate + H2O = (6R)-10-formyltetrahydrofolate + H(+) [RHEA:23700]
Other members. Genes: yitJ (CLPUN_52130, A0A1S8SYJ9)

Pathway: tetrahydrofolate interconversion (one-carbon metabolism) in Clostridium puniceum.
